A KEGG organism pathway
Organism: Hydractinia symbiolongicarpus (Eukaryotes > Animals > other Eumetazoa > Cnidarians)
Derived from the reference map by orthology, which does not show that the pathway is active here.

Interactions and regulation (reference wiring, genes placed by orthology)
- 130621874 [COL1A]/130636768 [COL4A]/130636792 [COL4A] activates 130622403 [ITGB1] group (130622403 [ITGB1], 130622479 [ITGB1], 130623630 [ITGB1], 130635891 [ITGB1]).
- 130662766 [LAMB1] group (130662766 [LAMB1], 130636586 [LAMA3_5], 130637009 [LAMA3_5], 130626117 [LAMB2]) activates 130622403 [ITGB1] group.
- 130621874 [COL1A]/130636768 [COL4A]/130636792 [COL4A] activates 130622403 [ITGB1] group.
- 130662766 [LAMB1] group activates 130622403 [ITGB1] group.
- 130654808 [FREM1_2] activates the complex of 130621915 [ITGA8] + 130622403 [ITGB1] group.
- 130621874 [COL1A]/130636768 [COL4A]/130636792 [COL4A] activates 130647113 [SDC4].
- 130662766 [LAMB1] group activates the complex of 130622216 [ITGA3] + 130622403 [ITGB1] group.
- 130647089 [THBS2S]/130647989 [THBS2S]/130649830 [THBS2S] activates the complex of 130622216 [ITGA3] + 130622403 [ITGB1] group.
- 130621874 [COL1A]/130636768 [COL4A]/130636792 [COL4A] activates the complex of 130622216 [ITGA3] + 130622403 [ITGB1] group.
- 130621874 [COL1A]/130636768 [COL4A]/130636792 [COL4A] activates 130622403 [ITGB1] group.
- 130662766 [LAMB1] group activates 130622403 [ITGB1] group.
- 130647089 [THBS2S]/130647989 [THBS2S]/130649830 [THBS2S] activates 130621913 [ITGAV]/130622608 [ITGAV].
- 130647089 [THBS2S]/130647989 [THBS2S]/130649830 [THBS2S] activates 130647113 [SDC4].
- 130662766 [LAMB1] group activates 130644778 [SV2].
- 130621874 [COL1A]/130636768 [COL4A]/130636792 [COL4A] activates 130622403 [ITGB1] group.
- 130621874 [COL1A]/130636768 [COL4A]/130636792 [COL4A] activates 130622403 [ITGB1] group.
- 130662766 [LAMB1] group activates the complex of 130621934 [ITGA6] + 130622403 [ITGB1] group.
- 130621874 [COL1A]/130636768 [COL4A]/130636792 [COL4A] activates 130621913 [ITGAV]/130622608 [ITGAV].
- 130662766 [LAMB1] group activates 130621913 [ITGAV]/130622608 [ITGAV].
- 130662766 [LAMB1] group activates 130655988 [DAG1].
- 130662766 [LAMB1] group activates 130622403 [ITGB1] group.
- 130662766 [LAMB1] group activates 130621934 [ITGA6].
- 130655343 [HMMR] is linked to Hyaluronic acid via Hyaluronic acid.

Genes
- 130647089: cartilage oligomeric matrix protein-like [K04659]
- 130647989: cartilage oligomeric matrix protein-like isoform X1 [K04659]
- 130649830: cartilage oligomeric matrix protein-like isoform X1 [K04659]
- 130662766: laminin subunit beta-1-like isoform X1 [K05636]
- 130622403: integrin beta-1-A-like isoform X1 [K05719]
- 130622479: integrin beta-PS-like [K05719]
- 130623630: integrin beta-1-A-like isoform X1 [K05719]
- 130635891: integrin beta-PS-like [K05719]
- 130621874: collagen alpha-1(I) chain-like isoform X1 [K06236]
- 130636768: collagen alpha-1(I) chain-like [K06237]
- 130636792: collagen alpha-1(I) chain-like [K06237]
- 130636586: laminin subunit alpha-like [K06240]
- 130637009: laminin subunit alpha-like [K06240]
- 130626117: laminin, beta 2 [K06243]
- 130644778: MFS transporter, VNT family, synaptic vesicle glycoprotein 2 [K06258]
- 130655988: dystroglycan 1 [K06265]
- 130655343: hyaluronan-mediated motility receptor-like [K06267]
- 130622216: integrin alpha-7-like [K06482]
- 130621934: integrin alpha-3-like [K06485]
- 130621913: integrin alpha-V-like [K06487]
- 130622608: integrin alpha-V-like isoform X1 [K06487]
- 130621915: integrin alpha 8 [K06584]
- 130647113: syndecan 4 [K16338]
- 130654808: FRAS1-related extracelluar matrix protein 1/2 [K23380]

This pathway is ECM-receptor interaction - Hydractinia symbiolongicarpus.
KEGG pathway hsy04512
Class: Environmental Information Processing > Signaling molecules and interaction

The extracellular matrix (ECM) consists of a complex mixture of structural and functional macromolecules and serves an important role in tissue and organ morphogenesis and in the maintenance of cell and tissue structure and function. Specific interactions between cells and the ECM are mediated by transmembrane molecules, mainly integrins and perhaps also proteoglycans, CD36, or other cell-surface-associated components. These interactions lead to a direct or indirect control of cellular activities such as adhesion, migration, differentiation, proliferation, and apoptosis. In addition, integrins function as mechanoreceptors and provide a force-transmitting physical link between the ECM and the cytoskeleton. Integrins are a family of glycosylated, heterodimeric transmembrane adhesion receptors that consist of noncovalently bound alpha- and beta-subunits.
